# 2-Oxoglutarate Decarboxylation to Succinyl-CoA (SMP0347378, PW353139)

Organism: Tannerella forsythia
Category: Metabolite Pathway / Metabolic
Propagated by homology from SMP0002120

## Compounds and other labels in the diagram
a [2-oxoglutarate dehydrogenase E2 protein] N6-dihydrolipoyl-L-lysine; a [2-oxoglutarate dehydrogenase E2 protein] N6-lipoyl-L-lysine; a [2-oxoglutarate dehydrogenase E2 protein] N6-S-succinyldihydrolipoyl-L-lysine; Carbon dioxide; Coenzyme A; Hydrogen Ion; NAD; NADH; Oxoglutaric acid; Succinyl-CoA

## Description
2-oxoglutarate dehydrogenase complex is consisted of oxoglutarate decarboxylase, dihydrolipoyl succinyltransferase and dihydrolipoyl dehydrogenase), which is a rate-limiting enzyme of the citric acid cycle (TCA cycle) in prokaryote. The reaction that catalyzed by 2-oxoglutarate dehydrogenase complex can be generalized as 2-oxoglutarate + coenzyme A + NAD+ → succinyl-CoA + CO2 + NADH. During the OGDHC reaction cycle, 2-oxoglutarate is bound and decarboxylated by E1(o), a thiamin-diphosphate cofactor containing enzyme. The succinyl group is transferred to the lipoyl domain of E2(o) where it is carried to the active site and transferred to coenzyme A, forming succinyl-CoA. During this transfer the lipoyl group is reduced to dihydrolipoyl. The succinyl-CoA is released and the lipoyl domain of E2(o) is oxidized by E3 via transfer of protons to NAD, forming NADH and regenerating the lipoyl group back to lipoyllysine for another cycle. Under aerobic growth conditions the OGDHC not only catalyzes a key reaction in the TCA cycle, it also provides succinyl-CoA for methionine and lysine biosynthesis, the latter pathway also leading to peptidoglycan biosynthesis. The synthesis of the OGDHC is repressed by anaerobiosis and is also subject to glucose repression. It is induced by aerobic growth on acetate. (EcoCyc)